Organism: Desulforamulus profundi. Proteins placed by automatic annotation (unreviewed entries).

Sub-pathway: (S)-dihydroorotate from bicarbonate
Step 1 of 3: carbamoyl-phosphate synthase (glutamine-hydrolyzing) (EC 6.3.5.5); carbamoyl-phosphate synthase (ammonia) (EC 6.3.4.16). Genes: carB (P378_17710, A0A2C6MD35)
  hydrogencarbonate + L-glutamine + 2 ATP + H2O = carbamoyl phosphate + L-glutamate + 2 ADP + phosphate + 2 H(+) [RHEA:18633]
  hydrogencarbonate + NH4(+) + 2 ATP = carbamoyl phosphate + 2 ADP + phosphate + 2 H(+) [RHEA:18029]
Step 2 of 3: aspartate carbamoyltransferase (EC 2.1.3.2). Genes: pyrB (P378_12660, A0A2C6MEY8)
  carbamoyl phosphate + L-aspartate = N-carbamoyl-L-aspartate + phosphate + H(+) [RHEA:20013]
Step 3 of 3: dihydroorotase (EC 3.5.2.3). Genes: pyrC (P378_12665, A0A2C6MEB1)
  (S)-dihydroorotate + H2O = N-carbamoyl-L-aspartate + H(+) [RHEA:24296]

Sub-pathway: orotate from (S)-dihydroorotate (NAD(+) route)
Step 1 of 1: dihydroorotate dehydrogenase (NAD(+)) (EC 1.3.1.14). Genes: pyrD (P378_12685, A0A2C6MF36)
  (S)-dihydroorotate + NAD(+) = orotate + NADH + H(+) [RHEA:13513]
  (S)-dihydroorotate + A = orotate + AH2 [RHEA:18073]

Sub-pathway: UMP from orotate
Step 1 of 2: orotate phosphoribosyltransferase (EC 2.4.2.10). Genes: pyrE (P378_12705, A0A2C6MD11)
  orotidine 5'-phosphate + diphosphate = orotate + 5-phospho-alpha-D-ribose 1-diphosphate [RHEA:10380]

Not placed at a step:
Other members. Genes: pyrK (P378_12680, A0A2C6ME99)

Pathway: UMP biosynthesis via de novo pathway (pyrimidine metabolism) in Desulforamulus profundi.
